Putative Transporters in Treponema primitia ZAS 2
Subsystem of EMBL GEMs Treponema primitia ZAS 2, a genome-scale metabolic model of Treponema primitia ZAS 2. It holds 3 reactions and 2 genes.
The model file names no subsystems; reactions are grouped by the subsystem or pathway that their identifiers have in BiGG, VMH, KEGG or MetaCyc, so a group may be only a fragment of its pathway.

reaction | equation | compartment | EC | gene rule | PMID
GLCRt2r: D-glucarate transport via proton symport, reversible | D-Glucarate [extracellular space] + H+ [extracellular space] ⇌ D-Glucarate [cytosol] + H+ [cytosol] | several | - | - | -
HPPPNt2r: 3-(3-hydroxyphenyl)propionate transport via proton symport, reversible | 3-(3-hydroxy-phenyl)propionate [extracellular space] + H+ [extracellular space] ⇌ 3-(3-hydroxy-phenyl)propionate [cytosol] + H+ [cytosol] | several | - | WP_015708552.1 | -
PPPNt2r: 3-phenylpropionate transport via proton symport, reversible | H+ [extracellular space] + Phenylpropanoate [extracellular space] ⇌ H+ [cytosol] + Phenylpropanoate [cytosol] | several | - | WP_015708542.1 | -